Pathway: Sulfur metabolism - Hwangdonia lutea
KEGG pathway hws00920
Organism: Hwangdonia lutea (Prokaryotes > Bacteria > Bacteroidota > Hwangdonia)
The steps and any description are KEGG's general ones. This genome's genes are matched to them by orthology.
Only part of this genome's gene assignments is listed here.
Class: Metabolism > Energy metabolism

## Reactions
* Sulfate <=> Adenylyl sulfate. ATP + Sulfate <=> Diphosphate + Adenylyl sulfate (R00529, EC 2.7.7.4). Catalysed by sulfate adenylyltransferase subunit 1: RNZ46_04355; sulfate adenylyltransferase subunit 2: cysD (RNZ46_04360).
* L-Serine => O-Acetyl-L-serine. L-Serine + Acetyl-CoA <=> O-Acetyl-L-serine + CoA (R00586, EC 2.3.1.30). Catalysed by serine O-acetyltransferase: epsC (RNZ46_04330).
* 3'-Phosphoadenylyl sulfate => Adenylyl sulfate. 3'-Phosphoadenylyl sulfate + H2O <=> Adenylyl sulfate + Orthophosphate (R00508, EC 3.1.3.7). Catalysed by bifunctional oligoribonuclease and PAP phosphatase NrnA: RNZ46_11980.
